Organism: Aspergillus violaceofuscus CBS 115571. Proteins placed by automatic annotation (unreviewed entries).

Sub-pathway: D-glyceraldehyde 3-phosphate and acetaldehyde from 2-deoxy-alpha-D-ribose 1-phosphate
Step 2 of 2: deoxyribose-phosphate aldolase (EC 4.1.2.4). Genes: BO99DRAFT_389303 (A0A2V5H818), BO99DRAFT_194262 (A0A2V5HMC6)
  2-deoxy-D-ribose 5-phosphate = D-glyceraldehyde 3-phosphate + acetaldehyde [RHEA:12821]

Pathway: 2-deoxy-D-ribose 1-phosphate degradation (carbohydrate degradation) in Aspergillus violaceofuscus CBS 115571.
